Organism: Rattus norvegicus (translated from human by orthology)

Regulation collected from pathway and interaction resources:
1. A0A0G2JSI8 regulates transcription of [this gene product] [HTRIdb; PMID 20610535]
2. A6IUK8 regulates transcription of [this gene product] [HTRIdb; PMID 21245298]
3. Foxp3 regulates transcription of [this gene product] [HTRIdb; PMID 20554955]
4. Binding partners, no direction known: Chmp2a [DIP, HINT; PMID 19617556, 23201271, 26906416, 28581483]; Ube2f [ELM, HINT, Lit-BM-17; PMID 23201271]

Target: Dcun1d3
Identifier: Q4V8B2
Protein name: DCN1-like protein 3